Organism: Loxia curvirostra. Proteins placed by automatic annotation (unreviewed entries).

Other members. Genes: Acac (LOXCUR_R08576, A0A7K7INM2)

Pathway: malonyl-CoA biosynthesis (lipid metabolism) in Loxia curvirostra.
